Pathway: Nucleocytoplasmic transport - Chlamydomonas reinhardtii
KEGG pathway cre03013
Organism: Chlamydomonas reinhardtii (Eukaryotes > Plants > Green algae > Chlorophyceae)
Projected from a reference pathway through KEGG orthologs, so not all of it need apply to this organism.
Only part of this genome's gene assignments is listed here.
Class: Genetic Information Processing > Translation

The exchange of molecules between the nucleus and cytoplasm is mediated through nuclear pore complexes (NPCs) embedded in the nuclear envelope. The NPC is composed of highly conserved, distinct structural modules: the inner pore ring, the cytoplasmic and nuclear rings as well as the cytoplasmic filaments and the nuclear basket. Nuclear transport receptors (e.g. importins and exportins) mediate translocation of cargos through the NPC. Cargo proteins harbouring a nuclear export signal (NES) bind to exportins and Ran-GTP to form an export complex in the nucleoplasm. Nuclear export of bulk mRNA is provided by the non-karyopherin transport proteins TAP-p15 in a Ran-GTP-independent manner. Several EJC factors are known to function in mRNA export.

Genes:
* CHLRE_06g263450v5: uncharacterized protein [K03231]
* CHLRE_12g498600v5: uncharacterized protein [K03231]
* CHLRE_03g191050v5: uncharacterized protein [K07936]
* CHLRE_17g719000v5: uncharacterized protein [K12812; EC 5.6.2.7]
* CHLRE_09g392692v5: uncharacterized protein [K12877]
* CHLRE_10g437850v5: uncharacterized protein [K12883]
* CHLRE_03g199647v5: uncharacterized protein [K13025; EC 5.6.2.7]
* CHLRE_12g553050v5: uncharacterized protein [K14313]
* CHLRE_02g092500v5: uncharacterized protein [K14326; EC 5.6.2.5, 5.6.2.3]
* CHLRE_02g094350v5: uncharacterized protein [K15042]
* CHLRE_06g306850v5: uncharacterized protein [K18655; EC 5.6.2.7]
* CHLRE_12g520550v5: uncharacterized protein [K18752]
* CHLRE_14g633750v5: uncharacterized protein [K20222]
* CHLRE_16g688190v5: uncharacterized protein [K20222]
* CHLRE_08g377450v5: uncharacterized protein [K20224]
